Organism: Oryza sativa ssp. japonica
Source: MapMan bin assignment (PLAZA 5.0)

Genes assigned to this bin (2):
- LOC4324973 (chromatin assembly factor 1 subunit FSM-like)
- LOC107276899 (chromatin assembly factor 1 subunit FSM-like)

MapMan bin: Chromatin organisation > histone chaperone activities > CAF1 histone chaperone complex > component CAF1a/FAS1
Identifier: 12.2.1.1
Parent bin: Chromatin organisation > histone chaperone activities > CAF1 histone chaperone complex
